Clusters of the STRING functional association network
Organism: Citrobacter koseri ATCC BAA-895

Mixed, incl. Protein phosphatase, and Protein carboxyl O-methyltransferase activity: tap, cheR, cheB, cheY, cheZ
CheW-like domain, and PAC motif: CKO_RS02295, cheA, cheW, CKO_RS06230, CKO_RS19115
GGDEF domain, and Two-component regulatory system: CKO_RS01285, CKO_RS01790, CKO_RS01890, dosP, CKO_RS01930, rcsC, rcsB, rcsD, CKO_RS02640, CKO_RS03110, mrkJ, dgcQ, rcsA, uvrY, CKO_RS05030, CKO_RS05750, pdeR, CKO_RS06060, CKO_RS06400, CKO_RS06705, CKO_RS06905, rstA, rstB, dgcJ, CKO_RS09500, CKO_RS09505, CKO_RS11470, phoR, phoB, adrA, CKO_RS22015, cpxR, cpxA, arcA, CKO_RS14690, CKO_RS15895, CKO_03750, pmrA, pmrB, CKO_RS16205, CKO_RS16240, CKO_RS16365, barA, evgA, CKO_RS18620, arcB, csrD, envZ, ompR, pdeH, hmsP
GGDEF domain, and CSS motif domain associated with EAL: CKO_RS01285, CKO_RS01790, CKO_RS01890, dosP, CKO_RS01930, rcsC, CKO_RS02640, CKO_RS03110, mrkJ, dgcQ, CKO_RS05030, CKO_RS05750, pdeR, CKO_RS06060, CKO_RS06400, CKO_RS06705, dgcJ, CKO_RS11470, adrA, CKO_RS22015, CKO_RS14690, CKO_RS15895, CKO_RS16205, CKO_RS16365, csrD, pdeH, hmsP
GGDEF domain, and Putative diguanylate phosphodiesterase: CKO_RS01285, CKO_RS01790, CKO_RS01890, dosP, CKO_RS01930, rcsC, CKO_RS03110, mrkJ, CKO_RS05030, CKO_RS05750, pdeR, CKO_RS06060, CKO_RS06705, dgcJ, CKO_RS11470, CKO_RS14690, CKO_RS15895, CKO_RS16205, csrD, pdeH, hmsP
Nucleotide cyclase, and Protein autophosphorylation: CKO_RS01790, dosP, rcsC, CKO_RS03110, CKO_RS05750, pdeR, CKO_RS06060, CKO_RS16205, csrD, pdeH, hmsP
Nucleotide cyclase: CKO_RS01790, CKO_RS05750, CKO_RS06060, csrD, pdeH, hmsP
PAC motif, and Protein autophosphorylation: dosP, rcsC, CKO_RS03110, pdeR, CKO_RS16205
CSS motif domain associated with EAL , and Positive regulation of single-species biofilm formation on inanimate substrate: CKO_RS01890, CKO_RS05030, CKO_RS06705, CKO_RS14690, CKO_RS15895
CSS motif domain associated with EAL , and Diguanylate cyclase activity: CKO_RS02640, dgcQ, CKO_RS06400, adrA, CKO_RS22015, CKO_RS16365
Two-component regulatory system, and Helix_turn_helix, Lux Regulon: rcsB, rcsD, rcsA, uvrY, CKO_RS06905, rstA, rstB, CKO_RS09500, CKO_RS09505, phoR, phoB, cpxR, cpxA, arcA, CKO_03750, pmrA, pmrB, CKO_RS16240, barA, evgA, CKO_RS18620, arcB, envZ, ompR
Two-component regulatory system, and Helix_turn_helix, Lux Regulon: rcsB, rcsD, rcsA, uvrY, CKO_RS09500, CKO_RS09505, phoR, phoB, cpxR, cpxA, arcA, CKO_RS16240, barA, evgA, CKO_RS18620, arcB, envZ, ompR
Histidine Phosphotransfer domain, and Transcriptional regulatory protein WalR-like: uvrY, cpxR, cpxA, arcA, CKO_RS16240, barA, evgA, CKO_RS18620, arcB, envZ, ompR
Histidine Phosphotransfer domain, and Helix_turn_helix, Lux Regulon: uvrY, arcA, barA, evgA, CKO_RS18620, arcB
Regulation of bacterial-type flagellum assembly, and Regulation of division septum assembly: flhD, flhC, CKO_01063, slyB, slmA
Mixed, incl. Sigma-54 interaction domain, ATP-binding site 2, and Response to virus: qseE, qseG, glrR, CKO_01385, pspF, pspA, pspB, pspC, pspD, CKO_RS05970, CKO_RS05975, tyrR, CKO_RS05985, CKO_RS05990, CKO_RS05995, prpR, CKO_RS16445, CKO_RS16450, rpoN
Mixed, incl. Response to virus, and TyrR family, helix-turn-helix domain: pspA, pspB, pspC, pspD, CKO_RS05970, CKO_RS05975, tyrR
Sigma-54 interaction domain, ATP-binding site 2, and Regulation of phosphorylation: qseE, qseG, glrR, pspF, prpR, rpoN
RNA helicase activity, and S1 domain: rhlB, srmB, tmcA, rnd, hrpA, rne, rpsA, rhlE, hrpB, pcnB, rnr, deaD, pnp, ppiA, rph
Mixed, incl. Viral latency, and Phosphoprotein phosphatase activity: xisR, CKO_01920, CKO_RS08150, phoP, phoQ
Exoribonuclease activity, and Helicase-associated domain: tmcA, rnd, hrpA, rpsA, rnr, rph
Mixed, incl. Regulation of nitrogen utilization, and Coenzyme A transferase: glnB, CKO_RS02415, CKO_RS02420, atoD, atoC, atoS, CKO_00551, amtB, glnK, CKO_02709, CKO_03141, CKO_03142, glnL, ntrC, glnD, CKO_RS21245
Regulation of nitrogen utilization, and Nitrogen fixation: glnB, amtB, glnK, glnL, ntrC, glnD
Mixed, incl. Coenzyme A transferase, and TyrR family, helix-turn-helix domain: CKO_RS02415, CKO_RS02420, atoD, atoC, atoS, CKO_RS21245
Mixed, incl. Patatin-like phospholipase, and Anti-sigma factor antagonist activity: CKO_RS05640, rssA, rssB, CKO_01315, iraM
Mostly uncharacterized, incl. Phosphorelay signal transduction system, and ABC transporter, CbiO/EcfA subunit: CKO_RS00085, CKO_RS01115, CKO_RS01120, CKO_RS02760, CKO_RS03040, CKO_01482, CKO_RS06335, CKO_RS06340, CKO_RS06345, CKO_RS06440, CKO_RS06445, CKO_RS08665, CKO_RS22420, pgtA, pgtB, pgtC, CKO_02092, CKO_RS11215, cueP, cdaR, CKO_RS13910, CKO_RS13915, CKO_RS14875, dagF, CKO_RS15330, CKO_RS15335, CKO_RS15340, CKO_RS15345, CKO_RS15350, CKO_RS15355, CKO_RS15360, CKO_03592, cybC, CKO_RS15520, CKO_RS15755, CKO_RS17090, tctD, CKO_RS17105, CKO_RS17110, CKO_RS17115, CKO_RS18030, CKO_RS18035, CKO_RS18040, CKO_RS18325, CKO_RS18330, CKO_RS18335, CKO_RS18340, CKO_RS18345, CKO_RS20445, CKO_RS21450
Mostly uncharacterized, incl. ABC transporter, CbiO/EcfA subunit, and Autotransporter beta-domain: CKO_RS00085, CKO_RS01115, CKO_RS01120, CKO_RS02760, CKO_RS03040, CKO_01482, CKO_RS06335, CKO_RS06340, CKO_RS06345, CKO_RS06440, CKO_RS06445, CKO_RS08665, CKO_RS22420, pgtA, pgtB, pgtC, CKO_02092, CKO_RS11215, cueP, cdaR, CKO_RS13910, CKO_RS13915, CKO_RS14875, cybC, CKO_RS15520, CKO_RS15755, CKO_RS17090, tctD, CKO_RS17105, CKO_RS17110, CKO_RS17115, CKO_RS18030, CKO_RS18035, CKO_RS18040, CKO_RS18325, CKO_RS18330, CKO_RS18335, CKO_RS18340, CKO_RS18345, CKO_RS20445, CKO_RS21450
Mostly uncharacterized, incl. Nickel cation transport, and Transcriptional regulatory protein WalR-like: CKO_RS00085, CKO_RS01115, CKO_RS01120, CKO_RS03040, CKO_01482, CKO_RS06335, CKO_RS06340, CKO_RS06345, CKO_RS06440, CKO_RS06445, CKO_RS08665, CKO_RS11215, cueP, cdaR, CKO_RS13910, CKO_RS13915, cybC, CKO_RS15520, CKO_RS15755, CKO_RS17090, tctD, CKO_RS17105, CKO_RS17110, CKO_RS17115, CKO_RS18030, CKO_RS18035, CKO_RS18040
Mostly uncharacterized, incl. Nickel cation transport, and Two-component sensor kinase N-terminal: CKO_RS00085, CKO_RS01115, CKO_RS01120, CKO_01482, CKO_RS06335, CKO_RS06340, CKO_RS06345, cueP, CKO_RS13910, CKO_RS13915, cybC, CKO_RS15755, CKO_RS17090, tctD, CKO_RS17105, CKO_RS17110, CKO_RS17115
Mixed, incl. Helix_turn_helix, Lux Regulon, and Heme: CKO_01482, CKO_RS06335, CKO_RS06340, CKO_RS06345, cybC, CKO_RS15755
Mixed, incl. Two-component sensor kinase N-terminal, and Transcriptional regulatory protein, C terminal: CKO_RS17090, tctD, CKO_RS17105, CKO_RS17110, CKO_RS17115
Mixed, incl. Autotransporter beta-domain, and Transmembrane amino acid transporter protein: CKO_RS03040, CKO_RS11215, cdaR, CKO_RS18030, CKO_RS18035, CKO_RS18040
Mixed, incl. ABC transporter, CbiO/EcfA subunit, and PLD-like domain: CKO_RS02760, CKO_RS22420, pgtA, pgtB, pgtC, CKO_02092, CKO_RS14875, CKO_RS18325, CKO_RS18330, CKO_RS18335, CKO_RS18340, CKO_RS18345, CKO_RS20445, CKO_RS21450
ABC transporter, CbiO/EcfA subunit, and Cobalt transport protein: CKO_RS18325, CKO_RS18330, CKO_RS18335, CKO_RS18340, CKO_RS18345
Mixed, incl. Protein of unknown function (DUF2946), and Bacterial extracellular solute-binding protein: CKO_RS22420, pgtA, pgtB, pgtC, CKO_02092
Mixed, incl. PRD domain: CKO_RS15340, CKO_RS15345, CKO_RS15350, CKO_RS15355, CKO_RS15360
Mixed, incl. Cellulose metabolic process, and Enzyme inhibitor activity: CKO_RS01190, pbpC, CKO_RS01820, CKO_RS02350, eco, CKO_00567, sbmC, fliT, sdiA, CKO_RS05580, osmB, hslJ, ydcK, CKO_RS06285, CKO_01746, CKO_RS07445, CKO_RS09590, ybiO, CKO_RS09990, rna, dpaA, cdh, ampE, ampD, bglJ, CKO_RS14715, CKO_RS16555, arfA, CKO_RS20875, dctA, CKO_04972, bcsC, bcsZ, bcsB, bcsA, bcsQ, bcsR, CKO_04980, bcsE, bcsF, bcsG, mtlR, CKO_RS21540
Mixed, incl. Cellulose metabolic process, and Helix_turn_helix, Lux Regulon: CKO_RS01820, CKO_RS02350, sbmC, fliT, sdiA, CKO_RS05580, osmB, hslJ, ydcK, CKO_RS06285, CKO_RS09590, ybiO, CKO_RS09990, rna, cdh, bglJ, CKO_RS14715, CKO_RS16555, arfA, CKO_RS20875, dctA, CKO_04972, bcsC, bcsZ, bcsB, bcsA, bcsQ, bcsR, CKO_04980, bcsE, bcsF, bcsG, mtlR, CKO_RS21540
Mixed, incl. Helix_turn_helix, Lux Regulon, and Gated channel activity: CKO_RS01820, CKO_RS02350, sbmC, fliT, sdiA, CKO_RS05580, osmB, hslJ, ydcK, CKO_RS06285, CKO_RS09590, ybiO, CKO_RS09990, rna, bglJ, CKO_RS14715, arfA, CKO_RS20875, mtlR, CKO_RS21540
Mixed, incl. Helix_turn_helix, Lux Regulon, and Gated channel activity: CKO_RS01820, sbmC, sdiA, hslJ, ydcK, ybiO, CKO_RS09990, rna, bglJ, CKO_RS14715, arfA, CKO_RS20875, mtlR, CKO_RS21540
